# AALP_AA1G239300 targets

Organism: Arabis alpina
Source: PlantRegMap
Method: promoter scan with the factor's binding motif, no further support

Genes with the motif in their promoter (1423):
AALP_AA8G126300, AALP_AA1G242500, AALP_AA6G350200, AALP_AA2G147800, AALP_AA4G087800, AALP_AAs41929U000300, AALP_AA8G210300, AALP_AA7G236900, AALP_AA8G194300, AALP_AA7G180200, AALP_AA6G181700, AALP_AA6G038800, AALP_AAs70172U000100, AALP_AA8G402900, AALP_AAs52006U000300, AALP_AA7G133100, AALP_AA8G186900, AALP_AA2G192600, AALP_AA7G243500, AALP_AA2G196800, AALP_AA3G058200, AALP_AA2G122200, AALP_AA2G154200, AALP_AAs55890U000100, AALP_AAs50814U000100,
AALP_AA6G059700, AALP_AA1G181200, AALP_AA6G301100, AALP_AAs63328U000100, AALP_AA2G050500, AALP_AA3G123200, AALP_AA7G145700, AALP_AA2G080800, AALP_AAs44740U000100, AALP_AA8G166900, AALP_AA4G122100, AALP_AA3G374400, AALP_AA6G241100, AALP_AA8G020700, AALP_AA3G317600, AALP_AA6G264800, AALP_AAs46461U000100, AALP_AA8G030900, AALP_AA5G185500, AALP_AA3G099100, AALP_AA2G105100, AALP_AA7G153300, AALP_AAs55414U000100, AALP_AA7G132100, AALP_AAs72209U000400,
AALP_AA4G081200, AALP_AAs53505U000200, AALP_AAs65438U000200, AALP_AA6G237400, AALP_AA1G014700, AALP_AA2G110800, AALP_AA2G035600, AALP_AA6G014900, AALP_AAs69126U000100, AALP_AA8G159300, AALP_AA6G078600, AALP_AA7G113900, AALP_AA1G330500, AALP_AA6G272800, AALP_AA6G105800, AALP_AAs67825U000100, AALP_AAs63008U000100, AALP_AA7G047300, AALP_AA3G037300, AALP_AA2G060400, AALP_AA3G375800, AALP_AA6G269800, AALP_AA2G083600, AALP_AA8G379300, AALP_AA3G058000,
AALP_AA5G134200, AALP_AA8G492300, AALP_AA1G315900, AALP_AA7G057200, AALP_AA3G125400, AALP_AAs62636U000100, AALP_AA6G196500, AALP_AAs56901U000100, AALP_AA3G064300, AALP_AA2G062400, AALP_AA1G002600, AALP_AA7G203300, AALP_AAs56774U000300, AALP_AA6G067100, AALP_AA8G082400, AALP_AAs50665U000200, AALP_AA6G081300, AALP_AA7G240900, AALP_AAs74350U000100, AALP_AA8G355100, AALP_AA7G095200, AALP_AA2G023700, AALP_AA3G178700, AALP_AA5G057500, AALP_AA8G181600,
AALP_AA6G224500, AALP_AA8G357700, AALP_AAs57609U000300, AALP_AAs59358U000100, AALP_AA3G313100, AALP_AA7G033500, AALP_AA8G249200, AALP_AAs42716U000100, AALP_AA5G046400, AALP_AA7G055400, AALP_AA5G290500, AALP_AA1G166400, AALP_AA7G046200, AALP_AA3G154000, AALP_AAs68732U000100, AALP_AA1G320300, AALP_AAs50696U000100, AALP_AA3G147200, AALP_AA6G025700, AALP_AA5G185100, AALP_AA6G235000, AALP_AA1G276700, AALP_AA2G060900, AALP_AA6G353000, AALP_AA8G176400,
AALP_AA8G124000, AALP_AA4G217600, AALP_AA7G258900, AALP_AA5G229700, AALP_AAs40836U000200, AALP_AA2G035900, AALP_AA8G439200, AALP_AA6G066900, AALP_AAs66306U000100, AALP_AA2G109300, AALP_AA3G307000, AALP_AA2G077500, AALP_AA7G057900, AALP_AA2G092200, AALP_AA1G196800, AALP_AA4G116200, AALP_AA6G058500, AALP_AA6G164000, AALP_AA3G279900, AALP_AA8G209100, AALP_AA4G252300, AALP_AA8G400200, AALP_AA3G283100, AALP_AA7G145900, AALP_AA5G220700,
AALP_AA8G328500, AALP_AAs63180U000400, AALP_AA6G280500, AALP_AAs70859U000300, AALP_AA6G072900, AALP_AAs58985U000100, AALP_AA2G034300, AALP_AA6G075600, AALP_AA3G156300, AALP_AA1G306000, AALP_AA1G315300, AALP_AA4G112900, AALP_AAs48252U000900, AALP_AA5G064000, AALP_AA3G108200, AALP_AA8G321100, AALP_AAs70527U000200, AALP_AA3G108300, AALP_AAs51708U000100, AALP_AA6G224000, AALP_AA1G158800, AALP_AA8G374600, AALP_AA7G185200, AALP_AA4G154300, AALP_AAs66747U001100,
AALP_AA8G231100, AALP_AA2G128300, AALP_AA4G073200, AALP_AA8G485700, AALP_AA1G279600, AALP_AA6G339200, AALP_AA2G110600, AALP_AA2G220600, AALP_AAs49017U000100, AALP_AAs60231U000200, AALP_AA8G300800, AALP_AA3G222100, AALP_AA3G206100, AALP_AA6G028600, AALP_AA7G016200, AALP_AA8G055800, AALP_AA3G266300, AALP_AA8G323900, AALP_AA1G205300, AALP_AA5G076300, AALP_AA5G166300, AALP_AAs40485U000100, AALP_AAs65934U000200, AALP_AA6G215500, AALP_AA7G026600,
AALP_AA5G008200, AALP_AA5G222600, AALP_AA8G277400, AALP_AA3G102700, AALP_AA8G423100, AALP_AA2G204300, AALP_AA1G345600, AALP_AA6G342100, AALP_AA4G114700, AALP_AA7G098400, AALP_AA3G229400, AALP_AA5G103100, AALP_AA3G293600, AALP_AA6G192600, AALP_AA6G229500, AALP_AA7G009100, AALP_AA8G476100, AALP_AAs43195U000100, AALP_AA2G019700, AALP_AA7G172500, AALP_AA4G204500, AALP_AA7G096600, AALP_AA6G142900, AALP_AA4G257100, AALP_AA6G252600,
AALP_AA7G034300, AALP_AA7G117900, AALP_AA1G075900, AALP_AA3G293900, AALP_AA3G343400, AALP_AA4G227500, AALP_AA8G275100, AALP_AA5G225600, AALP_AA1G336400, AALP_AA1G020300, AALP_AA7G148800, AALP_AA1G341300, AALP_AA7G127500, AALP_AA2G156500, AALP_AA2G052300, AALP_AA6G156800, AALP_AA8G497700, AALP_AA5G249800, AALP_AA7G041700, AALP_AA4G214400, AALP_AA4G085100, AALP_AA2G013400, AALP_AA7G227800, AALP_AA5G124000, AALP_AA3G136000,
AALP_AA7G233200, AALP_AA6G139900, AALP_AA4G204400, AALP_AA6G271200, AALP_AA5G004000, AALP_AA3G071300, AALP_AA3G346200, AALP_AA5G103900, AALP_AA6G028900, AALP_AA4G261100, AALP_AA4G015600, AALP_AA1G200300, AALP_AAs50312U000200, AALP_AAs42443U000100, AALP_AAs40338U000200, AALP_AAs60104U000600, AALP_AA6G105700, AALP_AA1G059600, AALP_AA1G163200, AALP_AA8G301900, AALP_AA5G125900, AALP_AA5G266000, AALP_AA3G355300, AALP_AA8G177200, AALP_AAs40836U000400,
AALP_AA8G502700, AALP_AA2G121600, AALP_AA8G464200, AALP_AA1G242700, AALP_AAs71350U000100, AALP_AA2G039800, AALP_AAs59823U000100, AALP_AA1G068800, AALP_AA3G361200, AALP_AA3G325700, AALP_AA8G049300, AALP_AA2G049200, AALP_AAs58574U000700, AALP_AA4G049200, AALP_AA4G023000, AALP_AA1G196900, AALP_AA8G401700, AALP_AA1G189900, AALP_AA4G202500, AALP_AA4G047100, AALP_AA6G032200, AALP_AA8G293200, AALP_AA2G106600, AALP_AA7G139900, AALP_AA1G057500,
AALP_AAs72932U000100, AALP_AA5G114200, AALP_AAs57408U000300, AALP_AA7G116600, AALP_AA2G169100, AALP_AAs70666U000100, AALP_AA8G412800, AALP_AA6G203800, AALP_AA3G274000, AALP_AA8G345300, AALP_AA8G507700, AALP_AAs45037U000200, AALP_AA5G023200, AALP_AA7G041600, AALP_AA4G052200, AALP_AA4G003200, AALP_AA6G305600, AALP_AA7G194600, AALP_AA5G237400, AALP_AA4G092800, AALP_AA8G405800, AALP_AA7G132700, AALP_AA5G173500, AALP_AA8G337300, AALP_AAs61463U000100,
AALP_AA1G204300, AALP_AA8G355000, AALP_AAs60498U000100, AALP_AA7G083900, AALP_AA3G094400, AALP_AA7G227100, AALP_AA7G192200, AALP_AA6G188600, AALP_AA3G135900, AALP_AA4G106900, AALP_AA6G000200, AALP_AA8G151600, AALP_AA3G299700, AALP_AA5G111900, AALP_AA3G289600, TOP6A, AALP_AAs68437U000200, AALP_AAs68695U000300, AALP_AA1G284100, AALP_AAs42616U000100, AALP_AA3G283000, AALP_AAs51800U000200, AALP_AA7G110800, AALP_AA8G199200, AALP_AA4G251000,
AALP_AA4G044700, AALP_AAs52028U000100, AALP_AA1G073200, AALP_AA6G346700, AALP_AA1G071100, AALP_AA5G165600, AALP_AA3G134300, AALP_AA7G124700, AALP_AA2G110700, AALP_AA6G211400, AALP_AA8G201400, AALP_AAs53678U000100, AALP_AA1G168000, AALP_AA7G089900, AALP_AA1G127200, AALP_AA4G186600, AALP_AA6G116500, AALP_AAs66918U001100, AALP_AA2G040500, AALP_AAs63887U000200, AALP_AA1G180400, AALP_AA8G316800, AALP_AA8G329800, AALP_AA2G113600, AALP_AA8G165900,
AALP_AAs65441U000200, AALP_AAs67853U000100, AALP_AA6G121000, AALP_AA2G071800, AALP_AA8G398900, AALP_AA6G159000, AALP_AA6G320400, AALP_AA4G047400, AALP_AA7G055800, AALP_AA8G221900, AALP_AA1G116900, AALP_AA7G137000, AALP_AA6G203100, AALP_AAs53775U000200, AALP_AA3G206200, AALP_AAs41097U000400, AALP_AA6G245100, AALP_AA3G344400, AALP_AA8G078500, AALP_AA8G360000, AALP_AA6G021200, AALP_AA2G052000, AALP_AA2G127100, AALP_AA2G252200, AALP_AAs56077U000100,
AALP_AAs40879U000100, AALP_AA3G098000, AALP_AA8G188500, AALP_AA2G087600, AALP_AA5G105900, AALP_AA5G009100, AALP_AA8G195400, AALP_AA5G113000, AALP_AA5G262800, AALP_AA5G130000, AALP_AA7G000600, AALP_AA1G249000, AALP_AA2G086300, AALP_AAs65758U000100, AALP_AA8G061500, AALP_AA8G109900, AALP_AA8G004400, AALP_AA4G205800, AALP_AA5G011000, AALP_AA4G106700, AALP_AA5G168800, AALP_AA4G089900, AALP_AA8G050600, AALP_AA2G000100, AALP_AA1G057700,
AALP_AA7G241200, AALP_AAs39757U000300, AALP_AA6G285400, AALP_AAs55026U000600, AALP_AA2G172700, AALP_AA6G172500, AALP_AA8G493200, AALP_AA7G162600, AALP_AA6G274700, AALP_AAs62920U000200, AALP_AA7G103700, AALP_AA2G011000, AALP_AA6G260800, AALP_AA3G280800, AALP_AA4G148100, AALP_AA8G101700, AALP_AA7G102700, AALP_AA3G252800, AALP_AA6G159700, AALP_AAs42893U000200, AALP_AA2G136900, AALP_AA1G301200, AALP_AA1G051600, AALP_AA6G073700, AALP_AAs46524U000200,
AALP_AAs45023U000100, AALP_AA1G148000, AALP_AA1G225400, AALP_AA1G234400, AALP_AA5G008500, AALP_AAs42697U000200, AALP_AA1G180300, AALP_AA6G087400, AALP_AA6G150500, AALP_AA3G216100, AALP_AAs49767U000200, AALP_AAs52045U000100, AALP_AA6G317100, AALP_AAs62920U000800, AALP_AA7G090700, AALP_AA3G322000, AALP_AA3G293700, AALP_AA2G078600, AALP_AA5G112400, AALP_AA3G286800, AALP_AAs54771U000100, AALP_AAs67539U000200, AALP_AA2G023100, AALP_AA3G066300, AALP_AA3G205900,
AALP_AA2G121500, AALP_AAs60104U000300, AALP_AAs59235U000200, AALP_AA2G074500, AALP_AA1G150100, AALP_AA8G066900, AALP_AA6G250400, AALP_AA6G012600, AALP_AA8G246900, AALP_AAs43109U000100, AALP_AA8G477100, AALP_AA2G209100, AALP_AAs74876U000100, AALP_AAs63807U000100, AALP_AA1G273500, AALP_AA8G020200, AALP_AA3G080700, AALP_AAs56912U000300, AALP_AA1G289100, AALP_AA3G285700, AALP_AAs41372U000100, AALP_AAs43988U000100, AALP_AA5G182600, AALP_AA5G112600, AALP_AA3G229000,
AALP_AA3G103400, AALP_AA6G176300, AALP_AAs45238U000100, AALP_AAs60950U000100, AALP_AA7G257400, AALP_AAs55578U000200, AALP_AA2G219300, AALP_AAs60034U000100, AALP_AA3G259200, AALP_AA1G105300, AALP_AAs45876U000100, AALP_AA6G037900, AALP_AA6G284400, AALP_AAs44880U000200, AALP_AA6G150600, AALP_AA6G168800, AALP_AA3G366900, AALP_AA3G297300, AALP_AAs48833U000100, AALP_AA2G061000, AALP_AAs50197U000100, AALP_AA5G088400, AALP_AA6G232900, AALP_AA1G339500, AALP_AAs60946U000300,
AALP_AAs40498U000700, AALP_AA2G090300, AALP_AA7G135400, AALP_AAs49011U000200, AALP_AA6G062100, AALP_AA1G247600, AALP_AA4G008200, AALP_AA6G149400, AALP_AA2G071900, AALP_AA8G478500, AALP_AA8G176300, AALP_AA5G210200, AALP_AA3G084700, AALP_AA2G092600, AALP_AA6G009700, AALP_AA8G353200, AALP_AA7G077800, AALP_AA3G177700, AALP_AA3G292600, AALP_AA4G098100, AALP_AA7G101800, AALP_AA7G146900, AALP_AA3G048500, AALP_AA2G153300, AALP_AA6G048700,
AALP_AA7G056800, AALP_AAs52045U000300, AALP_AA6G092100, AALP_AA3G242400, AALP_AA3G210700, AALP_AA6G223400, AALP_AA3G181600, AALP_AA6G120500, AALP_AA1G148100, AALP_AA7G046400, AALP_AA6G161500, AALP_AA3G043300, AALP_AA6G133000, AALP_AA2G106000, AALP_AA2G043500, AALP_AA3G186200, AALP_AA2G017800, AALP_AA3G068000, AALP_AA5G049000, AALP_AA3G040000, AALP_AA8G323500, AALP_AA4G063800, AALP_AA3G014400, AALP_AA5G061900, AALP_AA8G366200,
AALP_AA2G034500, AALP_AA6G143100, AALP_AA6G045100, AALP_AAs63180U000200, AALP_AA3G067200, AALP_AA4G249500, AALP_AA5G117100, AALP_AA2G019600, AALP_AA3G129200, AALP_AA8G037900, AALP_AA7G153100, AALP_AA2G137700, AALP_AA8G472400, AALP_AAs73869U000100, AALP_AA1G304800, AALP_AA3G114100, AALP_AA5G144300, AALP_AA1G123800, AALP_AA3G017100, AALP_AA4G251500, AALP_AA5G254400, AALP_AA6G276000, AALP_AA8G306200, AALP_AA2G088400, AALP_AA8G039600,
AALP_AA6G276600, AALP_AA8G501500, AALP_AA8G165400, AALP_AA5G074000, AALP_AA8G369500, AALP_AA4G113000, AALP_AA2G105400, AALP_AA3G167300, AALP_AA6G156600, AALP_AA6G281200, AALP_AA7G140500, AALP_AA6G022700, AALP_AA8G011300, AALP_AA8G015900, AALP_AA1G125200, AALP_AA2G017900, AALP_AA3G007800, AALP_AA5G155800, AALP_AA6G158800, AALP_AA8G369900, AALP_AA8G294700, AALP_AA6G048300, AALP_AA2G111600, AALP_AA8G310900, AALP_AA6G081400,
AALP_AA8G334200, AALP_AA1G076500, AALP_AAs66813U000100, AALP_AA6G096700, AALP_AA8G016900, AALP_AA4G085700, AALP_AA8G246000, AALP_AA1G129300, AALP_AA7G240800, AALP_AAs45999U000500, AALP_AA6G067000, AALP_AA3G136500, AALP_AA8G028100, AALP_AA7G153800, AALP_AA8G269300, AALP_AA8G492600, AALP_AA5G165400, AALP_AA7G044300, AALP_AAs72841U000300, AALP_AAs72314U000500, AALP_AA8G514900, AALP_AA2G256800, AALP_AA8G138300, AALP_AA1G333600, AALP_AA8G114500,
AALP_AA2G081500, AALP_AA4G075300, AALP_AA6G243600, AALP_AAs61418U000100, AALP_AAs63728U000100, AALP_AA8G258300, AALP_AAs62920U000700, AALP_AA5G285100, AALP_AAs46448U000100, AALP_AA8G496900, AALP_AA8G431500, AALP_AA3G244800, AALP_AA3G103500, AALP_AA7G108900, AALP_AA5G133400, AALP_AA6G343000, AALP_AA5G093600, AALP_AA8G319800, AALP_AAs75054U000200, AALP_AA5G224600, AALP_AAs60715U000700, AALP_AA5G143000, AALP_AAs48948U000100, AALP_AAs65178U000600, AALP_AAs46979U000100,
AALP_AA1G251100, AALP_AA6G106900, AALP_AA5G139700, AALP_AA8G464500, AALP_AA8G013900, AALP_AA6G338000, AALP_AA6G168100, AALP_AA5G126800, AALP_AA2G100100, AALP_AA8G190200, AALP_AA7G229300, AALP_AA3G107300, AALP_AAs67539U000100, AALP_AAs44684U000100, AALP_AA8G243900, AALP_AA6G118000, AALP_AA1G264600, AALP_AA8G090900, AALP_AA1G150200, AALP_AA4G002800, AALP_AA8G199900, AALP_AA2G186000, AALP_AAs45058U000100, AALP_AAs68745U000300, AALP_AA4G043500,
AALP_AA3G020200, AALP_AA8G187500, AALP_AA7G170200, AALP_AA6G229400, AALP_AA1G318800, AALP_AA3G219400, AALP_AA6G180500, AALP_AAs72757U000200, AALP_AA5G144400, AALP_AA8G307900, AALP_AA8G298200, AALP_AA8G258700, AALP_AA8G399000, AALP_AA6G203700, AALP_AA2G120100, AALP_AAs72209U000200, AALP_AA4G224000, AALP_AA5G156000, AALP_AAs64732U000100, AALP_AA8G064600, AALP_AAs68934U000100, AALP_AA4G097100, AALP_AA8G304900, AALP_AAs53298U000100, AALP_AA1G292600,
AALP_AAs62020U000100, AALP_AAs72314U000200, AALP_AAs72564U000100, AALP_AA8G513800, AALP_AA7G157100, AALP_AA3G022600, AALP_AA2G078500, AALP_AA1G329000, AALP_AA4G249300, AALP_AA8G267900, AALP_AA5G150300, AALP_AAs42556U000700, AALP_AAs58518U000100, COQ6, AALP_AA1G109200, AALP_AAs47930U000100, AALP_AA1G318600, AALP_AA5G240300, AALP_AA8G122800, AALP_AA4G159000, AALP_AA1G125000, AALP_AA8G429000, AALP_AA3G035300, AALP_AA1G275100, AALP_AA8G237700,
AALP_AA1G237000, AALP_AA8G184300, AALP_AA6G098800, AALP_AA5G008300, AALP_AA7G006400, AALP_AA8G263300, AALP_AA1G050900, AALP_AA1G323800, AALP_AA8G288200, AALP_AA3G343300, AALP_AA6G132000, AALP_AA8G050100, AALP_AA6G010900, AALP_AA1G334300, AALP_AA2G079200, AALP_AA4G243200, AALP_AA2G162200, AALP_AA6G150700, AALP_AA5G205000, AALP_AA2G176400, AALP_AA4G210300, AALP_AAs59053U000100, AALP_AAs73359U000200, AALP_AA3G145800, AALP_AA6G326200,
AALP_AA7G219700, AALP_AAs67875U000300, AALP_AA7G223900, AALP_AA2G058500, AALP_AAs42001U000100, AALP_AAs61600U000100, AALP_AAs51418U000400, AALP_AAs58031U000100, AALP_AA5G168100, AALP_AA7G088300, AALP_AAs62112U000200, AALP_AA2G110500, AALP_AA5G157100, AALP_AA1G137100, AALP_AA8G512600, AALP_AA6G113100, AALP_AA7G143600, AALP_AA3G172500, AALP_AA5G152900, AALP_AA4G201800, AALP_AA6G103200, AALP_AAs55428U000200, AALP_AAs50850U000500, AALP_AA1G137000, AALP_AA6G339900,
AALP_AA7G152700, AALP_AA8G032300, AALP_AA4G100400, AALP_AAs56506U000100, AALP_AA2G195200, AALP_AA8G432900, AALP_AA5G272700, AALP_AA7G267800, AALP_AA2G072500, AALP_AAs52433U000100, AALP_AA1G085300, AALP_AA6G285100, AALP_AA8G255600, AALP_AA2G128400, AALP_AAs73148U000200, AALP_AA6G300000, AALP_AA6G282000, AALP_AA5G253900, AALP_AA6G240800, AALP_AA8G234900, AALP_AA2G062500, AALP_AA3G348000, AALP_AA2G037400, AALP_AA3G310100, AALP_AA5G124100,
AALP_AA8G133700, AALP_AA8G319900, AALP_AA7G204400, AALP_AA5G243400, AALP_AA1G123700, AALP_AA6G223200, AALP_AA1G289200, AALP_AA1G308000, AALP_AA4G089800, AALP_AA2G213200, AALP_AA5G080200, AALP_AA3G232400, AALP_AAs67532U000700, AALP_AA8G408900, AALP_AA1G047700, AALP_AA8G267100, AALP_AA8G411800, AALP_AA5G260200, AALP_AAs47232U000100, AALP_AA3G327900, AALP_AA5G220400, AALP_AA6G305900, AALP_AA4G162900, AALP_AA4G267800, AALP_AAs50850U000300,
AALP_AA3G283200, AALP_AA5G046300, AALP_AA3G118300, AALP_AAs50394U000100, AALP_AA4G115900, AALP_AA3G350500, AALP_AA4G045200, AALP_AA5G226800, AALP_AA3G228100, AALP_AA4G243700, AALP_AA6G158700, AALP_AA1G150300, AALP_AA4G105700, AALP_AA2G065600, AALP_AAs55292U000100, AALP_AA1G229300, AALP_AA5G248500, AALP_AA4G129500, AALP_AA4G232900, AALP_AA6G212800, AALP_AAs39126U000100, AALP_AA6G259900, AALP_AA1G169300, AALP_AA8G503100, AALP_AA5G083000,
AALP_AA8G333700, AALP_AA3G222500, AALP_AA8G050400, AALP_AA1G035800, AALP_AAs40498U000900, AALP_AA7G231900, AALP_AA6G133100, AALP_AA4G015400, AALP_AA1G217200, AALP_AA6G299900, AALP_AA7G207400, AALP_AA3G132600, AALP_AA6G312300, AALP_AA4G252100, AALP_AAs50609U000100, AALP_AA3G130600, AALP_AA4G146300, AALP_AA1G011000, AALP_AA7G191000, AALP_AA6G231700, AALP_AA2G088500, AALP_AA8G385100, AALP_AA6G189800, AALP_AA3G301600, AALP_AA4G021900,
AALP_AA3G204800, AALP_AA3G375100, AALP_AA8G078900, AALP_AA8G189000, AALP_AA5G050900, AALP_AA6G170900, AALP_AA2G066600, AALP_AA1G028900, AALP_AA3G097000, AALP_AA8G430600, AALP_AA2G040700, AALP_AA6G010700, AALP_AA1G083800, AALP_AA4G211400, AALP_AAs70229U000100, AALP_AAs64964U000100, AALP_AA4G117000, AALP_AA7G083600, AALP_AA3G032300, AALP_AA8G492700, AALP_AA2G008200, AALP_AA5G009700, AALP_AAs56228U000100, AALP_AA4G064000, AALP_AAs41607U000200,
AALP_AA1G068500, AALP_AA3G270200, AALP_AA8G212600, AALP_AA8G036900, AALP_AA7G133000, AALP_AA3G253400, AALP_AA8G020900, AALP_AA8G286200, AALP_AA2G114800, AALP_AA3G293000, AALP_AAs71156U000100, AALP_AA6G244100, AALP_AA8G247800, AALP_AA8G118900, AALP_AA6G053500, AALP_AA1G305900, AALP_AA1G055900, AALP_AAs58848U000200, AALP_AA3G127000, AALP_AA7G205600, AALP_AA8G233800, AALP_AA2G120500, AALP_AAs62920U000300, AALP_AAs55026U000500, AALP_AAs43442U000100,
AALP_AA5G101800, AALP_AA8G328600, AALP_AA8G412700, AALP_AAs47721U000100, AALP_AAs49362U000300, AALP_AA1G091100, AALP_AA8G028500, AALP_AA8G278000, AALP_AAs53620U000200, AALP_AA2G046000, AALP_AA8G089200, AALP_AA6G026400, AALP_AA8G082700, AALP_AA8G073700, AALP_AAs50494U000100, AALP_AA3G232300, AALP_AA3G087500, AALP_AA5G115300, AALP_AA2G102900, AALP_AA8G175900, AALP_AAs60954U000100, AALP_AA6G200800, AALP_AA5G022200, AALP_AA7G071700, AALP_AAs45790U000200,
AALP_AAs51959U000100, AALP_AA2G195900, AALP_AA5G111800, AALP_AA6G249300, AALP_AA4G161200, AALP_AA5G066200, AALP_AA8G200900, AALP_AAs66509U000200, AALP_AAs59356U000100, AALP_AAs51720U000700, AALP_AA8G009000, AALP_AA7G154700, AALP_AAs73115U000100, AALP_AA1G073300, AALP_AA6G010800, AALP_AAs65400U000400, AALP_AAs51035U000100, AALP_AA4G091300, AALP_AA1G186900, AALP_AA8G442000, AALP_AA3G204500, AALP_AA8G063100, AALP_AA8G144100, AALP_AA8G058600, AALP_AA6G340000,
AALP_AA3G159300, AALP_AA1G144000, AALP_AA8G300500, AALP_AAs44256U000500, AALP_AA1G155500, AALP_AA8G413200, AALP_AA7G127100, AALP_AA8G066800, AALP_AA5G239300, AALP_AA7G102900, AALP_AAs48625U000100, AALP_AA7G061700, AALP_AAs70636U001100, AALP_AA8G214600, AALP_AA6G068600, AALP_AA5G167400, AALP_AA8G104600, AALP_AAs46448U000300, AALP_AA1G132400, AALP_AA5G155600, AALP_AAs73658U000300, AALP_AA3G202100, AALP_AA4G268800, AALP_AA8G082300, AALP_AA5G073000,
AALP_AA8G029800, AALP_AAs63180U000500, AALP_AA4G220700, AALP_AA1G160700, AALP_AA5G155400, AALP_AA8G409700, AALP_AA7G060400, AALP_AA1G234300, AALP_AA7G126800, AALP_AA5G063400, AALP_AA8G005400, AALP_AA6G030600, AALP_AAs48164U000100, AALP_AA2G060000, AALP_AA5G125400, AALP_AA3G375200, AALP_AAs69010U000100, AALP_AA6G342000, AALP_AA7G124500, AALP_AA2G060100, AALP_AA6G264100, AALP_AA3G005700, AALP_AA2G074800, AALP_AAs71291U000100, AALP_AA7G047500,
AALP_AA3G022000, AALP_AA1G008500, AALP_AAs49767U000400, AALP_AA6G214700, AALP_AAs66323U000100, AALP_AA3G276600, AALP_AA8G407600, AALP_AA2G113800, AALP_AAs47561U000700, AALP_AA4G204300, AALP_AA3G300100, AALP_AA8G378400, AALP_AA3G184100, AALP_AA8G299100, AALP_AA4G157600, AALP_AA8G191400, AALP_AA1G013800, AALP_AA5G227200, AALP_AA8G043700, AALP_AA3G213400, AALP_AA3G088900, AALP_AA1G337400, AALP_AAs73797U000400, AALP_AA5G277400, AALP_AAs60715U001000,
AALP_AA3G037000, AALP_AA6G327200, AALP_AA7G040900, AALP_AA2G100900, AALP_AAs63068U000100, AALP_AAs75041U000100, AALP_AA7G119800, AALP_AA5G137600, AALP_AA2G181300, AALP_AA5G151800, AALP_AA3G237100, AALP_AA1G011100, AALP_AA8G454400, AALP_AA8G249300, AALP_AAs67006U000100, AALP_AA5G235300, AALP_AA5G285000, AALP_AA6G183300, AALP_AAs39445U000100, AALP_AA6G316000, AALP_AA3G368400, AALP_AA1G032900, AALP_AA7G038400, AALP_AA1G140800, AALP_AA2G027900,
AALP_AA8G469400, AALP_AA3G162700, AALP_AA4G007000, AALP_AA8G505800, AALP_AA2G130900, AALP_AA6G095600, AALP_AA8G329600, AALP_AA7G225700, AALP_AA4G179700, AALP_AA2G030400, AALP_AA8G253900, AALP_AA6G177700, AALP_AA6G351500, AALP_AAs48833U000200, AALP_AA8G288300, AALP_AA7G149800, AALP_AA7G121000, AALP_AA3G247400, AALP_AA2G003800, AALP_AA3G096100, AALP_AA1G177500, AALP_AA1G171700, AALP_AA1G298800, AALP_AA2G187100, AALP_AA8G113300,
AALP_AA1G235500, AALP_AA8G095300, AALP_AA2G171000, AALP_AA8G120400, AALP_AA3G026800, AALP_AA3G351900, AALP_AA2G062600, AALP_AA3G205100, AALP_AA8G300200, AALP_AA7G055600, AALP_AA8G297600, AALP_AA1G125300, AALP_AA3G014500, AALP_AAs43552U000100, AALP_AAs41246U000600, AALP_AA3G157000, AALP_AA6G252900, AALP_AA8G300100, AALP_AA4G158200, AALP_AA3G363800, AALP_AA1G254600, AALP_AA4G178500, AALP_AA1G032600, AALP_AA3G240000, AALP_AA2G094200,
AALP_AA2G188600, AALP_AA5G032200, AALP_AA8G355600, AALP_AA8G144200, AALP_AA8G433000, AALP_AA5G209700, AALP_AAs58584U000100, AALP_AA4G089300, AALP_AA1G287200, AALP_AA1G341200, AALP_AA7G087600, AALP_AA3G280200, AALP_AA5G080700, AALP_AA7G028900, AALP_AA1G210200, AALP_AA1G264200, AALP_AA5G132500, AALP_AA1G008400, AALP_AA8G410300, AALP_AA6G139000, AALP_AA6G109500, AALP_AA7G174400, AALP_AA8G198000, AALP_AA3G153900, AALP_AA6G301000,
AALP_AA1G260800, AALP_AAs54280U000100, AALP_AA1G330400, AALP_AAs66747U000100, AALP_AAs48490U000100, AALP_AA3G332100, AALP_AA8G165800, AALP_AA8G122700, AALP_AA6G330900, AALP_AA8G165300, AALP_AA8G448100, AALP_AAs71535U000500, AALP_AA3G344200, AALP_AA8G201800, AALP_AA6G009400, AALP_AA1G025600, AALP_AA6G287900, AALP_AA7G146000, AALP_AA3G162800, AALP_AA6G242500, AALP_AA4G152800, AALP_AAs58765U000400, AALP_AA1G171600, AALP_AAs42753U000300, AALP_AA1G282800,
AALP_AA8G191200, AALP_AA3G286400, NCS6, AALP_AA7G217500, AALP_AA8G108600, AALP_AA4G014100, AALP_AA8G051700, AALP_AA6G234400, AALP_AA2G144400, AALP_AA5G068000, AALP_AA6G125300, AALP_AA3G164300, AALP_AA5G231500, AALP_AA2G013300, AALP_AA2G144600, AALP_AA7G174500, AALP_AAs65556U000100, AALP_AA3G337400, AALP_AA3G244700, AALP_AAs39759U000100, AALP_AA1G061200, AALP_AA6G287800, AALP_AAs42226U000300, AALP_AA8G096000, AALP_AA2G091300,
AALP_AA3G246700, AALP_AA4G016300, AALP_AAs67164U000100, AALP_AAs47265U000200, AALP_AA3G145700, AALP_AA5G022000, AALP_AAs54352U000100, AALP_AAs57541U000200, AALP_AA6G023100, AALP_AAs41566U000500, AALP_AA8G179500, AALP_AAs57408U000100, AALP_AAs64104U000600, AALP_AA1G213500, AALP_AA8G135000, AALP_AA1G135500, AALP_AA7G098000, AALP_AA5G019200, AALP_AA6G354700, AALP_AA8G132300, AALP_AA2G025100, AALP_AA6G281900, AALP_AA8G127000, AALP_AAs64007U000700, AALP_AA5G052600,
AALP_AA6G247900, AALP_AA7G203400, AALP_AA6G076800, AALP_AA6G259700, AALP_AA3G286900, AALP_AA5G065500, AALP_AA6G217800, AALP_AA5G137300, AALP_AA6G202500, AALP_AAs61025U000200, AALP_AAs57344U000100, AALP_AA8G014800, AALP_AA3G265500, AALP_AA2G035500, AALP_AA5G129800, AALP_AA7G160500, AALP_AA8G311000, AALP_AA3G244400, AALP_AAs65278U000100, AALP_AA6G046000, AALP_AA4G047700, AALP_AA8G078800, AALP_AA3G274300, AALP_AA4G201300, AALP_AA5G131700,
AALP_AA6G132300, AALP_AA3G367300, AALP_AA8G257100, AALP_AA8G348300, AALP_AAs55320U000100, AALP_AA7G053200, AALP_AA8G209800, AALP_AA5G240400, AALP_AA8G316600, AALP_AAs40209U000100, AALP_AA3G006400, AALP_AA6G288900, AALP_AA6G247200, AALP_AAs74096U000300, AALP_AA2G112900, AALP_AA4G040700, AALP_AAs46545U000100, AALP_AA8G199800, AALP_AAs60231U000100, AALP_AA8G394000, AALP_AA8G195500, AALP_AA7G132500, AALP_AA3G170900, AALP_AA7G276000, AALP_AA1G217500,
AALP_AA6G235600, AALP_AA1G025200, AALP_AA2G129800, AALP_AAs56467U000200, AALP_AA2G071100, AALP_AA7G131000, AALP_AA5G287500, AALP_AA8G176000, AALP_AAs42697U000700, AALP_AA3G264200, AALP_AA3G252900, AALP_AA7G208300, AALP_AAs56774U000100, AALP_AA2G058100, AALP_AA5G100100, AALP_AA4G129600, AALP_AA6G131500, AALP_AA7G200700, AALP_AA1G058000, AALP_AA2G249400, AALP_AA3G307400, AALP_AA3G346100, AALP_AA6G029100, AALP_AA8G429300, AALP_AA6G327000,
AALP_AA7G129000, AALP_AAs43732U000100, AALP_AA8G078300, AALP_AA7G127600, AALP_AA7G095300, AALP_AA2G088000, AALP_AA7G065300, AALP_AAs59033U000100, AALP_AA6G176400, AALP_AA5G235600, AALP_AA2G042800, AALP_AA7G007300, AALP_AA7G019000, AALP_AA4G023700, AALP_AA8G085900, AALP_AA7G063800, AALP_AA1G322400, AALP_AAs63952U000100, AALP_AA3G237400, AALP_AAs67984U000200, AALP_AA3G237700, AALP_AAs60744U000200, AALP_AA8G237600, AALP_AA3G188300, AALP_AA8G335900,
AALP_AA6G297800, AALP_AA6G181200, AALP_AA3G334900, AALP_AA1G305000, AALP_AA6G259100, AALP_AA6G292700, AALP_AA3G302500, AALP_AA5G290700, AALP_AA7G146800, AALP_AA1G273000, AALP_AA3G100500, AALP_AAs59482U000300, AALP_AA6G172800, AALP_AAs41097U000300, AALP_AA8G337700, AALP_AAs68418U000100, AALP_AA7G116700, AALP_AAs73343U000100, AALP_AA7G054100, AALP_AA1G300100, AALP_AA8G370000, AALP_AA2G039000, AALP_AAs51529U000200, AALP_AA2G090900, AALP_AAs63292U000100,
AALP_AA4G177900, AALP_AA8G262300, AALP_AAs39140U000300, AALP_AA8G194600, AALP_AA8G150600, AALP_AAs52811U000200, AALP_AA8G284800, AALP_AA7G145600, AALP_AA8G399500, AALP_AA5G150400, AALP_AA5G071300, AALP_AA8G265600, AALP_AA3G274200, AALP_AA4G008300, AALP_AAs70313U000100, AALP_AA6G226300, AALP_AAs43319U000100, AALP_AAs71119U000100, AALP_AA2G259500, AALP_AA5G186000, AALP_AA6G182900, AALP_AA6G247000, AALP_AA2G025400, AALP_AA1G057600, AALP_AA8G444500,
AALP_AA3G251300, AALP_AA7G140600, AALP_AA8G446800, AALP_AA7G017100, AALP_AA8G424000, AALP_AA8G306500, AALP_AA3G090000, AALP_AA3G282400, AALP_AAs67613U000100, AALP_AA4G224100, AALP_AA3G190000, AALP_AAs45693U000100, AALP_AAs46587U000100, AALP_AAs47412U000100, AALP_AA7G137800, AALP_AA3G271700, AALP_AA8G033000, AALP_AAs44983U000100, AALP_AA1G342800, AALP_AA1G014600, AALP_AA3G050700, AALP_AAs58988U000100, AALP_AA3G136400
